Organism: Lactobacillus equicursoris DSM 19284 = JCM 14600 = CIP 110162. Proteins placed by automatic annotation (unreviewed entries).

Member: non-specific protein-tyrosine kinase (EC 2.7.10.2). Genes: FC20_GL001488 (K0NWI3)
  L-tyrosyl-[protein] + ATP = O-phospho-L-tyrosyl-[protein] + ADP + H(+) [RHEA:10596]

Pathway: capsule polysaccharide biosynthesis (capsule biogenesis) in Lactobacillus equicursoris DSM 19284 = JCM 14600 = CIP 110162.
